Protein modification > cysteine disulfide formation > endoplasmic reticulum > protein disulfide isomerase (PDI-M)
Panicum hallii, MapMan bin assignment (PLAZA 5.0)

Identifier: 18.12.1.2
Parent bin: Protein modification > cysteine disulfide formation > endoplasmic reticulum

Genes assigned to this bin (1):
- Pahal.2G285800
